A KEGG organism pathway
Organism: Peromyscus leucopus (white-footed mouse) (Eukaryotes > Animals > Mammals > Rodents)
Genes are placed on KEGG's reference pathway by orthology. The organism may not use every step.

## Interactions and regulation (reference wiring, genes placed by orthology)
- Key: -> activation, -| inhibition, => induced expression, =| repressed expression, --- binding, -+- dissociation, ..> indirect effect, -/- lost interaction, ... state change.
- C2 -> C3
- C3 -> C3ar1
- C3ar1 -> Nfkb1/Rela (indirect effect)
- Nfkb1/Rela -/- Nfkbia
- Nfkb1/Rela => Tnf; Il1b; Il6; Il12a/Il12b
- 114705860 [C4] -> C3
- C5 -> C5ar1
- C5ar1 -> Nfkb1/Rela (indirect effect)
- Cd14 -> Tlr4
- Tlr4 -> the complex of Myd88 + Tirap
- Ethanol -> C1qa/C1qb/C1qc
- Ethanol -> Il17a (indirect effect)
- Il17a -> the complex of Il17ra + Il17rc
- the complex of Il17ra + Il17rc -> Nfkbia (indirect effect)
- the complex of Ly96 + Tlr4 -> Ticam1
- Ticam1 -> the complex of Traf3/114697589 [TRAF3] + Traf6
- Myd88 -> the complex of Irak1 + Irak4
- the complex of Irak1 + Irak4 -> Traf6
- Traf6 -> the complex of Map3k7 + Tab1 + Tab2
- the complex of Map3k7 + Tab1 + Tab2 -> Chuk/Ikbkb/Ikbkg (phosphorylation)
- Chuk/Ikbkb/Ikbkg phosphorylates Nfkbia
- Traf3/114697589 [TRAF3] -> the complex of Tbk1 + Ikbke
- the complex of Tbk1 + Ikbke -> Irf3 (phosphorylation)
- Irf3 => 114685140 [IFNA] group (114685140 [IFNA], 114685141 [IFNA], 114685144 [IFNA], 114685147 [IFNA], 114685149 [IFNA], 114685150 [IFNA], 114685151 [IFNA], 114685152 [IFNA], 114685154 [IFNA], 114685155 [IFNA], 114688453 [IFNA], 114688454 [IFNA], 114688456 [IFNA], 114688459 [IFNA], 114688460 [IFNA], 114688461 [IFNA], 114688462 [IFNA], 114688463 [IFNA], 114689321 [IFNA], 114689322 [IFNA]); Ifnb1
- Nfkb1/Rela => 114701719 [CXCL1_2_3]/114701735 [CXCL1_2_3]/114701736 [CXCL1_2_3]
- Fadd -> Casp8
- Casp8 -> Casp3
- Tnf -> Tnfrsf1a
- Tnfrsf1a -> the complex of Fadd + Tradd; the complex of Ripk1 + Tradd
- Tnfrsf1a -> Srebf1 (indirect effect)
- the complex of Fadd + Tradd -> Casp8
- the complex of Ripk1 + Tradd -> the complex of Map3k7 + Tab3 + Tab2
- the complex of Map3k7 + Tab3 + Tab2 -> Chuk/Ikbkb/Ikbkg (phosphorylation)
- Srebf1 -> Srebf1 (indirect effect)
- Srebf1 => Fasn; Acaca; 114706427 [SCD] group (114706427 [SCD], 114706429 [SCD], 114706443 [SCD], 114708114 [SCD], 114708128 [SCD], 114708130 [SCD], 114708147 [SCD]); Lpin3/Lpin2/Lpin1
- Tra2a/Tra2b -> Lpin3/Lpin2/Lpin1
- Lpin3/Lpin2/Lpin1 -> the complex of Ppara + Ppargc1a
- Lpin3/Lpin2/Lpin1 -| Srebf1
- the complex of Ppara + Ppargc1a => Cpt1a; Acadvl; Acadm; Acox3/Acox1; Fabp1
- Adipoq -> Adipor1/Adipor2
- Adipor1/Adipor2 -> Calcium cation (indirect effect)
- Calcium cation -> Camkk2
- Camkk2 -> Prkaa1 group (Prkaa1, Prkaa2, Prkab2, Prkab1, Prkag2, Prkag1, Prkag3) (phosphorylation)
- Prkaa1 group -> Ppargc1a; Mlycd (phosphorylation)
- Prkaa1 group -| Acacb; Acaca (phosphorylation)
- Prkaa1 group -> NAD+
- Prkaa1 group -| Srebf1 (indirect effect)
- NAD+ -> Sirt1
- Ethanol -| Adipor1/Adipor2; Prkaa1 group (indirect effect)
- Ethanol -> Nox4
- Nox4 -> Reactive oxygen species
- Reactive oxygen species -| Akt2/Akt3/Akt1
- Reactive oxygen species -> Map2k3/Map2k6; Map3k14
- Akt2/Akt3/Akt1 -> Ctnnb1 (phosphorylation)
- Akt2/Akt3/Akt1 -| Gsk3b (phosphorylation)
- Gsk3b -| Ctnnb1 (phosphorylation)
- Ctnnb1 -> Tcf7 group (Tcf7, Tcf7l1, Tcf7l2, Lef1)
- Tcf7 group => Ccnd1
- Map2k3/Map2k6 -> Mapk12 group (Mapk12, Mapk11, Mapk13, Mapk14)
- Map3k14 -> Chuk/Ikbkb/Ikbkg
- Nfkbia -/- Rela/Nfkb1
- Acetaldehyde -| Prkaa1 group (indirect effect)
- Malonyl-CoA -| Cpt1a/Cpt1b/Cpt1c
- Reactive oxygen species -| Prkaa1 group (indirect effect)
- Map2k4/Map2k7 -> Mapk9/Mapk10/Mapk8 (phosphorylation)

## Genes
- Prkab2 (114680913): 5'-AMP-activated protein kinase subunit beta-2 [K07199]
- Tradd (114681076): tumor necrosis factor receptor type 1-associated DEATH domain protein [K03171]
- Ctnnb1 (114681270): catenin beta-1 isoform X1 [K02105]
- Acacb (114681306): LOW QUALITY PROTEIN: acetyl-CoA carboxylase 2 [K01946; EC 6.4.1.2, 6.3.4.14, 2.1.3.15]
- C5ar1 (114681439): C5a anaphylatoxin chemotactic receptor 1 [K04010]
- Mapk9 (114681520): mitogen-activated protein kinase 9 isoform X1 [K04440; EC 2.7.11.24]
- Akt2 (114681524): RAC-beta serine/threonine-protein kinase isoform X1 [K04456; EC 2.7.11.1]
- Tcf7l1 (114681591): transcription factor 7-like 1 isoform X1 [K04490]
- Aldh2 (114681892): aldehyde dehydrogenase, mitochondrial [K00128; EC 1.2.1.3]
- Rela (114682099): transcription factor p65 [K04735]
- Myd88 (114682503): myeloid differentiation primary response protein MyD88 [K04729]
- Srebf1 (114682571): LOW QUALITY PROTEIN: sterol regulatory element-binding protein 1 [K07197]
- Prkab1 (114682608): 5'-AMP-activated protein kinase subunit beta-1 [K07199]
- Nox4 (114682741): NADPH oxidase 4 isoform X1 [K21423; EC 1.6.3.-]
- Lef1 (114682816): lymphoid enhancer-binding factor 1 isoform X1 [K04492]
- Tcf7 (114683055): transcription factor 7 isoform X2 [K02620]
- Nfkb1 (114683205): nuclear factor NF-kappa-B p105 subunit [K02580]
- Aldh3a2 (114683273): aldehyde dehydrogenase family 3 member A2 isoform X1 [K00128; EC 1.2.1.3]
- Map2k3 (114683276): dual specificity mitogen-activated protein kinase kinase 3 isoform X1 [K04432; EC 2.7.12.2]
- Adh7 (114683360): LOW QUALITY PROTEIN: all-trans-retinol dehydrogenase [NAD(+)] ADH7 [K13951; EC 1.1.1.1]
- 114683370: alcohol dehydrogenase 1/7 [K13951; EC 1.1.1.1]
- C3ar1 (114683503): LOW QUALITY PROTEIN: C3a anaphylatoxin chemotactic receptor [K04009]
- Cpt1c (114684350): carnitine O-palmitoyltransferase 1, brain isoform isoform X1 [K19524; EC 2.3.1.21]
- Aldh1b1 (114684962): aldehyde dehydrogenase X, mitochondrial [K00128; EC 1.2.1.3]
- Ticam1 (114685101): LOW QUALITY PROTEIN: TIR domain-containing adapter molecule 1 [K05842]
- Ifnb1 (114685139): interferon beta [K05415]
- 114685140: interferon alpha-12-like [K05414]
- 114685141: interferon alpha-12-like [K05414]
- 114685144: interferon alpha-12-like [K05414]
- 114685147: interferon alpha-12-like [K05414]
- 114685149: interferon alpha-12-like [K05414]
- 114685150: interferon alpha-12-like [K05414]
- 114685151: interferon alpha-12-like [K05414]
- 114685152: interferon alpha-12-like [K05414]
- 114685154: interferon alpha-12-like [K05414]
- 114685155: interferon alpha-12-like [K05414]
- Fabp1 (114685580): fatty acid-binding protein, liver [K08750]
- Map2k7 (114686066): LOW QUALITY PROTEIN: dual specificity mitogen-activated protein kinase kinase 7 [K04431; EC 2.7.12.2]
- Tab2 (114686371): TGF-beta-activated kinase 1 and MAP3K7-binding protein 2 [K04404]
- C3 (114686534): complement C3 isoform X1 [K03990]
- Irf3 (114687156): interferon regulatory factor 3 isoform X1 [K05411]
- Aldh16a1 (114687173): aldehyde dehydrogenase family 16 member A1 [K00128; EC 1.2.1.3]
- 114687375: S-(hydroxymethyl)glutathione dehydrogenase / alcohol dehydrogenase [K00121; EC 1.1.1.284, 1.1.1.1]
- 114687376: alcohol dehydrogenase 6 [K13952; EC 1.1.1.1]
- 114687378: alcohol dehydrogenase 4 [K13980; EC 1.1.1.1]
- 114688453: interferon alpha-12-like [K05414]
- 114688454: interferon alpha-12-like [K05414]
- 114688456: interferon alpha-12-like [K05414]
- 114688459: interferon alpha-13-like [K05414]
- 114688460: interferon alpha-12-like [K05414]
- 114688461: interferon alpha-12-like [K05414]
- 114688462: interferon alpha-12-like [K05414]
- 114688463: interferon alpha-12-like [K05414]
- 114689321: interferon alpha-13-like [K05414]
- 114689322: interferon alpha-12-like [K05414]
- Il17rc (114689609): interleukin-17 receptor C isoform X1 [K05166]
- Tra2a (114689747): transformer-2 protein homolog alpha [K12897]
- Il6 (114689756): interleukin-6 [K05405]
- Il12b (114689882): interleukin-12 subunit beta [K05425]
- Aldh9a1 (114689914): 4-trimethylaminobutyraldehyde dehydrogenase [K00149; EC 1.2.1.47, 1.2.1.3]
- Faslg (114689971): tumor necrosis factor ligand superfamily member 6 isoform X1 [K04389]
- Ly96 (114690125): lymphocyte antigen 96 [K05400]
- Map2k6 (114690458): dual specificity mitogen-activated protein kinase kinase 6 isoform X1 [K04433; EC 2.7.12.2]
- Akt3 (114690660): RAC-gamma serine/threonine-protein kinase isoform X1 [K04456; EC 2.7.11.1]
- Ppargc1a (114690914): peroxisome proliferator-activated receptor gamma coactivator 1-alpha isoform X1 [K07202]
- Il12a (114691738): interleukin-12 subunit alpha [K05406]
- Mapk10 (114691777): mitogen-activated protein kinase 10 isoform X1 [K04440; EC 2.7.11.24]
- Il17a (114692388): interleukin-17A [K05489]
- Lpin3 (114692581): phosphatidate phosphatase LPIN3 isoform X1 [K15728; EC 3.1.3.4]
- Mapk12 (114693019): mitogen-activated protein kinase 12 [K04441; EC 2.7.11.24]
- Mapk11 (114693020): mitogen-activated protein kinase 11 isoform X5 [K04441; EC 2.7.11.24]
- Cpt1b (114693032): carnitine O-palmitoyltransferase 1, muscle isoform [K19523; EC 2.3.1.21]
- Irak4 (114693067): interleukin-1 receptor-associated kinase 4 [K04733; EC 2.7.11.1]
- Map2k4 (114693118): dual specificity mitogen-activated protein kinase kinase 4 isoform X1 [K04430; EC 2.7.12.2]
- Acadvl (114693210): very long-chain specific acyl-CoA dehydrogenase, mitochondrial [K09479; EC 1.3.8.9]
- Tbk1 (114693293): serine/threonine-protein kinase TBK1 [K05410; EC 2.7.11.10]
- Nfkbia (114693378): NF-kappa-B inhibitor alpha [K04734]
- 114693387: cytochrome P450 family 2 subfamily E1 [K07415; EC 1.14.14.-]
- Casp3 (114693817): caspase-3 isoform X1 [K02187; EC 3.4.22.56]
- Tab1 (114694280): TGF-beta-activated kinase 1 and MAP3K7-binding protein 1 isoform X2 [K04403]
- Fadd (114694438): FAS-associated death domain protein [K02373]
- Ccnd1 (114694498): G1/S-specific cyclin-D1 isoform X2 [K04503]
- Cpt1a (114694545): carnitine O-palmitoyltransferase 1, liver isoform [K08765; EC 2.3.1.21]
- 114694603: aldehyde dehydrogenase family 9 member A1 [K00149; EC 1.2.1.47, 1.2.1.3]
- 114695271: aldehyde dehydrogenase family 9 member A1 [K00149; EC 1.2.1.47, 1.2.1.3]
- Map3k7 (114695419): mitogen-activated protein kinase kinase kinase 7 isoform X1 [K04427; EC 2.7.11.25]
- Foxo1 (114695858): LOW QUALITY PROTEIN: forkhead box protein O1 [K07201]
- Lpin2 (114696417): phosphatidate phosphatase LPIN2 isoform X5 [K15728; EC 3.1.3.4]
- Tcf7l2 (114697060): transcription factor 7-like 2 isoform X1 [K04491]
- Adipoq (114697106): adiponectin isoform X2 [K07296]
- Tra2b (114697121): transformer-2 protein homolog beta isoform X1 [K12897]
- C1qa (114697210): complement C1q subcomponent subunit A [K03986]
- C1qc (114697211): complement C1q subcomponent subunit C [K03988]
- C1qb (114697212): complement C1q subcomponent subunit B [K03987]
- Prkaa1 (114697339): 5'-AMP-activated protein kinase catalytic subunit alpha-1 isoform X1 [K07198; EC 2.7.11.31]
- Mlycd (114697464): malonyl-CoA decarboxylase, mitochondrial [K01578; EC 4.1.1.9]
- 114697589: TNF receptor-associated factor 3 [K03174]
- Ikbke (114698057): inhibitor of nuclear factor kappa-B kinase subunit epsilon isoform X2 [K07211; EC 2.7.11.10]
- Adipor1 (114698109): adiponectin receptor protein 1 [K07297]
- Lpin1 (114698833): LOW QUALITY PROTEIN: phosphatidate phosphatase LPIN1 [K15728; EC 3.1.3.4]
- Ppara (114699201): peroxisome proliferator-activated receptor alpha [K07294]
- Mapk8 (114699348): mitogen-activated protein kinase 8 isoform X1 [K04440; EC 2.7.11.24]
- Tirap (114699775): toll-interleukin 1 receptor (TIR) domain-containing adaptor protein [K05403]
- Acadm (114699854): medium-chain specific acyl-CoA dehydrogenase, mitochondrial [K00249; EC 1.3.8.7]
- Prkag2 (114700068): 5'-AMP-activated protein kinase subunit gamma-2 isoform X1 [K07200]
- Il17ra (114700744): interleukin-17 receptor A isoform X1 [K05164]
- Adipor2 (114700758): adiponectin receptor protein 2 isoform X1 [K07297]
- Sirt1 (114701128): NAD-dependent protein deacetylase sirtuin-1 [K11411; EC 2.3.1.286]
- Ripk1 (114701254): receptor-interacting serine/threonine-protein kinase 1 [K02861; EC 2.7.11.1]
- Gsk3b (114701479): glycogen synthase kinase-3 beta isoform X1 [K03083; EC 2.7.11.26]
- Tab3 (114701666): TGF-beta-activated kinase 1 and MAP3K7-binding protein 3 isoform X1 [K12793]
- 114701719: C-X-C motif chemokine 3-like [K05505]
- 114701735: C-X-C motif chemokine 2-like [K05505]
- 114701736: growth-regulated alpha protein [K05505]
- Acox3 (114702051): peroxisomal acyl-coenzyme A oxidase 3 isoform X1 [K00232; EC 1.3.3.6]
- Map3k14 (114702264): mitogen-activated protein kinase kinase kinase 14 isoform X2 [K04466; EC 2.7.11.25]
- Akt1 (114703046): RAC-alpha serine/threonine-protein kinase [K04456; EC 2.7.11.1]
- Traf3 (114703073): TNF receptor-associated factor 3 isoform X1 [K03174]
- Fasn (114703909): fatty acid synthase [K00665; EC 2.3.1.85]
- Casp8 (114704437): caspase-8 [K04398; EC 3.4.22.61]
- Camkk2 (114704555): calcium/calmodulin-dependent protein kinase kinase 2 isoform X1 [K07359; EC 2.7.11.17]
- C5 (114704700): complement C5 [K03994]
- Cd14 (114705140): LOW QUALITY PROTEIN: monocyte differentiation antigen CD14 [K04391]
- Ikbkb (114705738): inhibitor of nuclear factor kappa-B kinase subunit beta isoform X1 [K07209; EC 2.7.11.10]
- Tlr4 (114705782): toll-like receptor 4 isoform X2 [K10160]
- Tnf (114705817): tumor necrosis factor [K03156]
- Prkaa2 (114705848): 5'-AMP-activated protein kinase catalytic subunit alpha-2 isoform X1 [K07198; EC 2.7.11.31]
- 114705860: complement C4 [K03989]
- C2 (114705865): complement C2 [K01332; EC 3.4.21.43]
- Aldh7a1 (114706088): alpha-aminoadipic semialdehyde dehydrogenase [K14085; EC 1.2.1.31, 1.2.1.8, 1.2.1.3]
- Mapk13 (114706162): mitogen-activated protein kinase 13 [K04441; EC 2.7.11.24]
- Mapk14 (114706165): mitogen-activated protein kinase 14 isoform X1 [K04441; EC 2.7.11.24]
- Ikbkg (114706175): NF-kappa-B essential modulator isoform X1 [K07210]
- Irak1 (114706205): interleukin-1 receptor-associated kinase 1 isoform X3 [K04730; EC 2.7.11.1]
- 114706427: stearoyl-CoA desaturase (Delta-9 desaturase) [K00507; EC 1.14.19.1]
- 114706429: stearoyl-CoA desaturase (Delta-9 desaturase) [K00507; EC 1.14.19.1]
- Chuk (114706431): inhibitor of nuclear factor kappa-B kinase subunit alpha isoform X1 [K04467; EC 2.7.11.10]
- 114706443: stearoyl-CoA desaturase (Delta-9 desaturase) [K00507; EC 1.14.19.1]
- Lbp (114706753): lipopolysaccharide-binding protein [K05399]
- Acox1 (114707102): peroxisomal acyl-coenzyme A oxidase 1 isoform X3 [K00232; EC 1.3.3.6]
- Foxo3 (114707517): LOW QUALITY PROTEIN: forkhead box protein O3 [K09408]
- Acaca (114707702): acetyl-CoA carboxylase 1 isoform X1 [K11262; EC 6.4.1.2, 6.3.4.14, 2.1.3.15]
- 114708114: stearoyl-CoA desaturase (Delta-9 desaturase) [K00507; EC 1.14.19.1]
- 114708128: stearoyl-CoA desaturase (Delta-9 desaturase) [K00507; EC 1.14.19.1]
- 114708130: stearoyl-CoA desaturase (Delta-9 desaturase) [K00507; EC 1.14.19.1]
- 114708147: stearoyl-CoA desaturase (Delta-9 desaturase) [K00507; EC 1.14.19.1]
- Prkag1 (114708542): 5'-AMP-activated protein kinase subunit gamma-1 [K07200]
- Tnfrsf1a (114708799): LOW QUALITY PROTEIN: tumor necrosis factor receptor superfamily member 1A [K03158]
- Prkag3 (114709328): 5'-AMP-activated protein kinase subunit gamma-3 isoform X4 [K07200]
- Il1b (114709520): interleukin-1 beta [K04519]
- Traf6 (114710754): TNF receptor-associated factor 6 [K03175; EC 2.3.2.27]

## Compounds on the reference map, across all species
NAD+; NADPH; NADP+; Acetyl-CoA; Acetate; Acyl-CoA; Calcium cation; Malonyl-CoA; Acetaldehyde; Ethanol; Reactive oxygen species

The pathway described above: Alcoholic liver disease - Peromyscus leucopus (white-footed mouse)
KEGG pathway pleu04936
Class: Human Diseases > Endocrine and metabolic disease

Alcoholic liver disease (ALD) refers to the damages to the liver and its functions due to alcohol overconsumption. It ranges from simple steatosis to steatohepatitis, cirrhosis, and even hepatocellular carcinoma. Alcohol consumption promotes liver inflammation by increasing the translocation of gut-derived endotoxins to the portal circulation and activating Kupffer cells to produce TNF-alpha through the LPS/Toll like receptor (TLR) 4 pathways. TNF-alpha induces hepatocellular damage. When alcohol intake is chronic and heavy, steatosis is caused via generation of acetaldehyde, reactive oxygen species (ROS) and ER stress. ROS inhibits key hepatic transcriptional regulators such as AMP-activated kinase (AMPK) and peroxisome proliferator-activated receptor alpha (PPAR-alpha), which are responsible for fatty acid oxidation and export via ACC and CPT-1. The blockade of AMPK also leads to overexpression of SREBP-1, resulting in an increase of de novo lipogenesis. Moreover, excessive intracellular ROS production induced by ethanol and its metabolite have a critical role in ethanol-induced apoptosis, which may be the critical process in the exacerbation of ALD. It is inferred that the apoptotic signal derived from ROS that was produced by NOX, is mainly transduced through the JNK and p38 MAPK pathways.

## Diseases
- Alcoholic liver disease (H02516)

## Related pathways
- Fatty acid biosynthesis; Fatty acid degradation; Biosynthesis of unsaturated fatty acids; Spliceosome; MAPK signaling pathway; NF-kappa B signaling pathway; AMPK signaling pathway; Apoptosis; Wnt signaling pathway; Complement and coagulation cascades; Toll-like receptor signaling pathway; IL-17 signaling pathway; TNF signaling pathway; Adipocytokine signaling pathway; Alcoholism; Hepatocellular carcinoma
